Organism: Paraburkholderia lacunae. Proteins placed by automatic annotation (unreviewed entries).

Sub-pathway: FAD from FMN
Step 1 of 1: FAD synthase (EC 2.7.7.2); riboflavin kinase (EC 2.7.1.26). Genes: DLM46_00895 (A0A370NFV3)
  FMN + ATP + H(+) = FAD + diphosphate [RHEA:17237]
  riboflavin + ATP = FMN + ADP + H(+) [RHEA:14357]

Pathway: FAD biosynthesis (cofactor biosynthesis) in Paraburkholderia lacunae.
